Starch and sucrose metabolism - Glycocaulis alkaliphilus
KEGG pathway gak00500
Organism: Glycocaulis alkaliphilus (Prokaryotes > Bacteria > Alphaproteobacteria > Glycocaulis)
The steps and any description are KEGG's general ones. This genome's genes are matched to them by orthology.
Only part of this genome's gene assignments is listed here.
Class: Metabolism > Carbohydrate metabolism

[Reactions]
* D-Glucose 1-phosphate => UDP-glucose. UTP + D-Glucose 1-phosphate <=> Diphosphate + UDP-glucose (R00289, EC 2.7.7.9). Catalysed by UTP--glucose-1-phosphate uridylyltransferase: X907_0507, X907_0548.
* D-Glucose 1-phosphate <=> D-Glucose 6-phosphate (R08639, EC 5.4.2.2). Catalysed by phosphomannomutase / phosphoglucomutase: X907_0500, X907_0541.
* D-Glucose 6-phosphate <=> D-Fructose 6-phosphate (R00771, EC 5.3.1.9). Catalysed by glucose-6-phosphate isomerase: X907_2337.
* D-Fructose => D-Fructose 6-phosphate. ATP + D-Fructose <=> ADP + D-Fructose 6-phosphate (R00760, EC 2.7.1.4). Catalysed by fructokinase: X907_1393.
